Organism: Triticum turgidum
Source: MapMan bin assignment (PLAZA 5.0)

Monomeric carboxylase (6):
TRITD3Bv1G260100, TRITD2Av1G015420, TRITD4Av1G223840, Acc-1, TRITD1Bv1G215430, TRITD3Av1G265870

MapMan bin: Lipid metabolism > fatty acid biosynthesis > acetyl-CoA carboxylation
Identifier: 5.1.3
Parent bin: Lipid metabolism > fatty acid biosynthesis
Child terms with annotated genes: Lipid metabolism > fatty acid biosynthesis > acetyl-CoA carboxylation > monomeric acetyl-CoA carboxylase (6)
